Pyridoxal 5'-phosphate salvage in Chitinophaga eiseniae

Class: Cofactor metabolism. Proteins placed by automatic annotation (unreviewed entries).

Sub-pathway: pyridoxal 5'-phosphate from pyridoxine 5'-phosphate
Step 1 of 1: pyridoxal 5'-phosphate synthase (EC 1.4.3.5). Genes: pdxH (SAMN04488128_1021360, A0A1T4RPV7), pdxH (HGH91_09210, A0A847SGB5)
  pyridoxine 5'-phosphate + O2 = pyridoxal 5'-phosphate + H2O2 [RHEA:15149]
  pyridoxamine 5'-phosphate + O2 + H2O = pyridoxal 5'-phosphate + H2O2 + NH4(+) [RHEA:15817]
